Protein lipoylation via endogenous pathway in Chryseobacterium elymi

Class: Protein modification. Proteins placed by automatic annotation (unreviewed entries).

Sub-pathway: protein N(6)-(lipoyl)lysine from octanoyl-[acyl-carrier-protein]
Step 1 of 2: lipoyl(octanoyl) transferase (EC 2.3.1.181). Genes: lipB (DRF60_07020, A0A3D9DM27)
  octanoyl-[ACP] + L-lysyl-[protein] = N(6)-octanoyl-L-lysyl-[protein] + holo-[ACP] + H(+) [RHEA:17665]
Step 2 of 2: lipoyl synthase (EC 2.8.1.8). Genes: lipA (DRF60_12920, A0A3D9DFP4)
  [[Fe-S] cluster scaffold protein carrying a second [4Fe-4S](2+) cluster] + N(6)-octanoyl-L-lysyl-[protein] + 2 oxidized [2Fe-2S]-[ferredoxin] + 2 S-adenosyl-L-methionine + 4 H(+) = [[Fe-S] cluster scaffold protein] + N(6)-[(R)-dihydrolipoyl]-L-lysyl-[protein] + 4 Fe(3+) + 2 hydrogen sulfide + 2 5'-deoxyadenosine + 2 L-methionine + 2 reduced [2Fe-2S]-[ferredoxin] [RHEA:16585]
